Pathway: Folate biosynthesis - Constantimarinum furrinae
KEGG pathway alti00790
Organism: Constantimarinum furrinae (Prokaryotes > Bacteria > Bacteroidota > Constantimarinum)
The steps and any description are KEGG's general ones. This genome's genes are matched to them by orthology.
Only part of this genome's gene assignments is listed here.
Class: Metabolism > Metabolism of cofactors and vitamins

Tetrahydrobiopterin biosynthesis, GTP => BH4 (module M00842, partly present):
1. GTP => Formamidopyrimidine nucleoside triphosphate. GTP + H2O <=> Formamidopyrimidine nucleoside triphosphate (R00428, EC 3.5.4.16). Catalysed by GTP cyclohydrolase IA: ALE3EI_1558, ALE3EI_2095.
2. Formamidopyrimidine nucleoside triphosphate => 2,5-Diaminopyrimidine nucleoside triphosphate. Formamidopyrimidine nucleoside triphosphate + H2O <=> 2,5-Diaminopyrimidine nucleoside triphosphate + Formate (R05046, EC 3.5.4.16). Catalysed by GTP cyclohydrolase IA: ALE3EI_1558, ALE3EI_2095.
3. 2,5-Diaminopyrimidine nucleoside triphosphate <=> 2,5-Diamino-6-(5'-triphosphoryl-3',4'-trihydroxy-2'-oxopentyl)-amino-4-oxopyrimidine (R05048, EC 3.5.4.16). Catalysed by GTP cyclohydrolase IA: ALE3EI_1558, ALE3EI_2095.
4. 2,5-Diamino-6-(5'-triphosphoryl-3',4'-trihydroxy-2'-oxopentyl)-amino-4-oxopyrimidine => 7,8-Dihydroneopterin 3'-triphosphate. 7,8-Dihydroneopterin 3'-triphosphate + H2O <=> 2,5-Diamino-6-(5'-triphosphoryl-3',4'-trihydroxy-2'-oxopentyl)-amino-4-oxopyrimidine (R04639, EC 3.5.4.16). Catalysed by GTP cyclohydrolase IA: ALE3EI_1558, ALE3EI_2095.
5. 7,8-Dihydroneopterin 3'-triphosphate => 6-Pyruvoyltetrahydropterin. 7,8-Dihydroneopterin 3'-triphosphate <=> 6-Pyruvoyltetrahydropterin + Triphosphate (R04286, EC 4.2.3.12). Catalysed by 6-pyruvoyltetrahydropterin/6-carboxytetrahydropterin synthase: ALE3EI_1726.
6. 6-Pyruvoyltetrahydropterin => Tetrahydrobiopterin. Reaction R08208.

Further reactions:
  GTP => 2,5-Diamino-6-(5-phospho-D-ribosylamino)pyrimidin-4(3H)-one. GTP + 4 H2O <=> Formate + 2,5-Diamino-6-(5-phospho-D-ribosylamino)pyrimidin-4(3H)-one + 2 Orthophosphate (R00425, EC 3.5.4.25). Catalysed by 3,4-dihydroxy 2-butanone 4-phosphate synthase / GTP cyclohydrolase II: ALE3EI_2520.
  7,8-Dihydroneopterin 3'-triphosphate => 6-Carboxy-5,6,7,8-tetrahydropterin. 7,8-Dihydroneopterin 3'-triphosphate + H2O <=> 6-Carboxy-5,6,7,8-tetrahydropterin + Acetaldehyde + Triphosphate (R09959, EC 4.1.2.50). Catalysed by 6-pyruvoyltetrahydropterin/6-carboxytetrahydropterin synthase: ALE3EI_1726.
  4a-Hydroxytetrahydrobiopterin => Dihydrobiopterin. 4a-Hydroxytetrahydrobiopterin <=> Dihydrobiopterin + H2O (R04734, EC 4.2.1.96). Catalysed by 4a-hydroxytetrahydrobiopterin dehydratase: ALE3EI_2304.
